# D-Amino acid metabolism - Adhaeribacter radiodurans
KEGG pathway add00470
Organism: Adhaeribacter radiodurans (Prokaryotes > Bacteria > Bacteroidota > Adhaeribacter)
Derived from the reference map by orthology, which does not show that the pathway is active here.
Class: Metabolism > Metabolism of other amino acids

Reactions:
2,5-Dioxopentanoate => 2-Oxoglutarate. 2,5-Dioxopentanoate + NADP+ + H2O <=> 2-Oxoglutarate + NADPH + H+ (R00264, EC 1.2.1.26). Catalysed by 2,5-dioxopentanoate dehydrogenase: HUW48_19465.
cis-4-Hydroxy-D-proline => 1-Pyrroline-4-hydroxy-2-carboxylate. cis-4-Hydroxy-D-proline + Oxygen <=> 1-Pyrroline-4-hydroxy-2-carboxylate + Hydrogen peroxide (R04221, EC 1.4.3.3). Catalysed by D-amino-acid oxidase: HUW48_25535.
D-Ornithine => 5-Amino-2-oxopentanoic acid. D-Ornithine + H2O + Oxygen <=> 5-Amino-2-oxopentanoic acid + Ammonia + Hydrogen peroxide (R02457, EC 1.4.3.3). Catalysed by D-amino-acid oxidase: HUW48_25535.
D-Arginine => 5-Guanidino-2-oxopentanoate. D-Arginine + H2O + Oxygen <=> 5-Guanidino-2-oxopentanoate + Ammonia + Hydrogen peroxide (R02923, EC 1.4.3.3). Catalysed by D-amino-acid oxidase: HUW48_25535.
L-Alanine <=> D-Alanine (R00401, EC 5.1.1.1). Catalysed by Alr-MurF fusion protein: HUW48_25295.
D-Glutamine => D-Glutamate. D-Glutamine + H2O <=> D-Glutamate + Ammonia (R01579, EC 3.5.1.2). Catalysed by phosphoribosylformylglycinamidine synthase subunit PurQ / glutaminase: purQ (HUW48_20075).
D-Glutamate => UDP-N-acetylmuramoyl-L-alanyl-D-glutamate. ATP + UDP-N-acetylmuramoyl-L-alanine + D-Glutamate <=> ADP + Orthophosphate + UDP-N-acetylmuramoyl-L-alanyl-D-glutamate (R02783, EC 6.3.2.9). Catalysed by UDP-N-acetylmuramoylalanine--D-glutamate ligase: murD (HUW48_15780).
N-Acetyl-D-glutamate <=> N-Acetyl-L-glutamate (R13097, EC 5.1.1.25). Catalysed by L-Ala-D/L-Glu epimerase / N-acetyl-D-glutamate racemase: HUW48_21545.
L-Glutamate <=> D-Glutamate (R00260, EC 5.1.1.3). Catalysed by glutamate racemase: murI (HUW48_20885).
D-Proline => 1-Pyrroline-2-carboxylate. D-Proline + Oxygen <=> 1-Pyrroline-2-carboxylate + Hydrogen peroxide (R02894, EC 1.4.3.3). Catalysed by D-amino-acid oxidase: HUW48_25535.
LL-2,6-Diaminoheptanedioate <=> meso-2,6-Diaminoheptanedioate (R02735, EC 5.1.1.7). Catalysed by diaminopimelate epimerase: HUW48_20360.
meso-2,6-Diaminoheptanedioate => L-Lysine. meso-2,6-Diaminoheptanedioate <=> L-Lysine + CO2 (R00451, EC 4.1.1.20). Catalysed by diaminopimelate decarboxylase: lysA (HUW48_05295).
